S100A12
Organism: Macaca mulatta

Receptors in cell-cell communication lists:
CD36: listed by ConnectomeDB2025; inferred from the human pair; PMID 27734162
TLR4: listed by ConnectomeDB2025; inferred from the human pair; PMID 23611140